Streptomycin biosynthesis - Methanothermobacter wolfeii
KEGG pathway mwo00521
Organism: Methanothermobacter wolfeii (Prokaryotes > Archaea > Methanobacteriota > Methanothermobacter)
Genes are placed on KEGG's reference pathway by orthology. The organism may not use every step.
Class: Metabolism > Biosynthesis of other secondary metabolites

Streptomycin is an aminocyclitol-aminoglycoside antibiotic produced by Streptomyces griseus. Streptomycin consists of aminocyclitol (streptidine), 6-deoxyhexose (streptose), and N-methyl-L-glucosamine moieties, which are formed by independent biosynthetic pathways. All of the moieties are derived from D-glucose. The streptidine moiety is synthesized via myo-inositol, which is then oxidized at C-1 and transaminated to give scyllo-inosamine. After phosphorylation, the compound is transamidinated by arginine. The same procedure is repeated at the C-3 position. The streptose moiety is made from D-glucose via a dTDP-glucose pathway. The exact biosynthetic route for the N-methyl-L-glucosamine moiety is unknown, though the biosynthetic gene cluster have been proposed.

[dTDP-L-Rha biosynthesis, Glc-1P => dTDP-L-Rha (module M00793, complete in this genome)]
1) D-Glucose 1-phosphate => dTDP-glucose. dTTP + D-Glucose 1-phosphate <=> Diphosphate + dTDP-glucose (R02328, EC 2.7.7.24). Catalysed by glucose-1-phosphate thymidylyltransferase: rmlA (MWSIV6_0325); UDP-N-acetylglucosamine diphosphorylase / glucose-1-phosphate thymidylyltransferase / UDP-N-acetylgalactosamine diphosphorylase / glucosamine-1-phosphate N-acetyltransferase / galactosamine-1-phosphate N-acetyltransferase: glmU (MWSIV6_0133).
2) dTDP-glucose => dTDP-4-oxo-6-deoxy-D-glucose. dTDP-glucose <=> dTDP-4-oxo-6-deoxy-D-glucose + H2O (R06513, EC 4.2.1.46). Catalysed by dTDP-glucose 4,6-dehydratase: UXS1 (MWSIV6_0764), novT (MWSIV6_0323).
3) dTDP-4-oxo-6-deoxy-D-glucose <=> dTDP-4-dehydro-beta-L-rhamnose (R06514, EC 5.1.3.13). Catalysed by dTDP-4-dehydrorhamnose 3,5-epimerase: rmlC (MWSIV6_0324).
4) dTDP-4-dehydro-beta-L-rhamnose => dTDP-L-rhamnose. dTDP-L-rhamnose + NADP+ <=> dTDP-4-dehydro-beta-L-rhamnose + NADPH + H+ (R02777, EC 1.1.1.133). Catalysed by dTDP-4-dehydrorhamnose reductase: spsK (MWSIV6_0326).

[Further reactions]
  D-Glucose 1-phosphate <=> D-Glucose 6-phosphate (R08639, EC 5.4.2.2). Catalysed by phosphomannomutase / phosphoglucomutase: glmM (MWSIV6_0128), glmM_3 (MWSIV6_0299).
  D-Glucose 6-phosphate <=> 1D-myo-Inositol 3-phosphate (R07324, EC 5.5.1.4). Catalysed by myo-inositol-1-phosphate synthase: ino1 (MWSIV6_1497).
  1D-myo-Inositol 3-phosphate => myo-Inositol. 1D-myo-Inositol 3-phosphate + H2O <=> myo-Inositol + Orthophosphate (R01187, EC 3.1.3.25). Catalysed by myo-inositol-1(or 4)-monophosphatase: suhB (MWSIV6_1245).

[Compounds on the reference map, across all species]
D-Glucose; D-Glucose 6-phosphate; D-Glucose 1-phosphate; myo-Inositol; Streptomycin; dTDP-4-dehydro-beta-L-rhamnose; 2,4,6/3,5-Pentahydroxycyclohexanone; dTDP-glucose; Streptidine 6-phosphate; Streptomycin 6-phosphate; 1-Amino-1-deoxy-scyllo-inositol; Dihydrostreptomycin 6-phosphate; 1-Amino-1-deoxy-scyllo-inositol 4-phosphate; 1-Guanidino-1-deoxy-scyllo-inositol 4-phosphate; 1D-1-Guanidino-3-amino-1,3-dideoxy-scyllo-inositol; dTDP-L-rhamnose; dTDP-L-dihydrostreptose; 1D-myo-Inositol 3-phosphate; 1-Guanidino-1-deoxy-scyllo-inositol; 1D-1-Guanidino-1-deoxy-3-dehydro-scyllo-inositol; O-(1->4)-alpha-L-Dihydrostreptosyl-streptidine 6-phosphate; NDP-N-methyl-L-glucosamine; N1-Amidinostreptamine 6-phosphate; dTDP-4-oxo-6-deoxy-D-glucose

[Modules complete in this genome]
  dTDP-L-Rha biosynthesis, Glc-1P => dTDP-L-Rha (M00793)

[Related pathways]
  Polyketide sugar unit biosynthesis
